Serotonin biosynthesis in Leptosomus discolor

Class: Aromatic compound metabolism. Proteins placed by automatic annotation (unreviewed entries).

Sub-pathway: serotonin from L-tryptophan
Step 1 of 2: tryptophan 5-monooxygenase (EC 1.14.16.4). Genes: N330_11797 (A0A091P990)
  (6R)-L-erythro-5,6,7,8-tetrahydrobiopterin + L-tryptophan + O2 = 5-hydroxy-L-tryptophan + (4aS,6R)-4a-hydroxy-L-erythro-5,6,7,8-tetrahydrobiopterin [RHEA:16709]
